IMP biosynthesis via de novo pathway in Providencia burhodogranariea DSM 19968

Class: Purine metabolism. Proteins placed by automatic annotation (unreviewed entries).

Sub-pathway: IMP from 5-formamido-1-(5-phospho-D-ribosyl)imidazole-4-carboxamide
Step 1 of 1: IMP cyclohydrolase (EC 3.5.4.10); phosphoribosylaminoimidazolecarboxamide formyltransferase (EC 2.1.2.3). Genes: purH (OOA_14160, K8WKU2)
  IMP + H2O = 5-formamido-1-(5-phospho-D-ribosyl)imidazole-4-carboxamide [RHEA:18445]
  (6R)-10-formyltetrahydrofolate + 5-amino-1-(5-phospho-beta-D-ribosyl)imidazole-4-carboxamide = 5-formamido-1-(5-phospho-D-ribosyl)imidazole-4-carboxamide + (6S)-5,6,7,8-tetrahydrofolate [RHEA:22192]

Sub-pathway: N(1)-(5-phospho-D-ribosyl)glycinamide from 5-phospho-alpha-D-ribose 1-diphosphate
Step 1 of 2: amidophosphoribosyltransferase (EC 2.4.2.14). Genes: purF (OOA_03274, K8X5Y4)
  5-phospho-beta-D-ribosylamine + L-glutamate + diphosphate = 5-phospho-alpha-D-ribose 1-diphosphate + L-glutamine + H2O [RHEA:14905]
Step 2 of 2: phosphoribosylamine--glycine ligase (EC 6.3.4.13). Genes: purD (OOA_14165, K8WBR4)
  5-phospho-beta-D-ribosylamine + glycine + ATP = N(1)-(5-phospho-beta-D-ribosyl)glycinamide + ADP + phosphate + H(+) [RHEA:17453]

Sub-pathway: N(2)-formyl-N(1)-(5-phospho-D-ribosyl)glycinamide from N(1)-(5-phospho-D-ribosyl)glycinamide (10-formyl THF route)
Step 1 of 1: phosphoribosylglycinamide formyltransferase 1 (EC 2.1.2.2). Genes: purN (OOA_04362, K8WSG1)
  N(1)-(5-phospho-beta-D-ribosyl)glycinamide + (6R)-10-formyltetrahydrofolate = N(2)-formyl-N(1)-(5-phospho-beta-D-ribosyl)glycinamide + (6S)-5,6,7,8-tetrahydrofolate + H(+) [RHEA:15053]

Sub-pathway: N(2)-formyl-N(1)-(5-phospho-D-ribosyl)glycinamide from N(1)-(5-phospho-D-ribosyl)glycinamide (formate route)
Step 1 of 1: phosphoribosylglycinamide formyltransferase 2 (EC 6.3.1.21). Genes: purT (OOA_00375, K8WYI0)
  N(1)-(5-phospho-beta-D-ribosyl)glycinamide + formate + ATP = N(2)-formyl-N(1)-(5-phospho-beta-D-ribosyl)glycinamide + ADP + phosphate + H(+) [RHEA:24829]

Sub-pathway: 5-amino-1-(5-phospho-D-ribosyl)imidazole from N(2)-formyl-N(1)-(5-phospho-D-ribosyl)glycinamide
Step 1 of 2: phosphoribosylformylglycinamidine synthase (EC 6.3.5.3). Genes: purL (OOA_02302, K8WXE3)
  N(2)-formyl-N(1)-(5-phospho-beta-D-ribosyl)glycinamide + L-glutamine + ATP + H2O = 2-formamido-N(1)-(5-O-phospho-beta-D-ribosyl)acetamidine + L-glutamate + ADP + phosphate + H(+) [RHEA:17129]
Step 2 of 2: phosphoribosylformylglycinamidine cyclo-ligase (EC 6.3.3.1). Genes: purM (OOA_04367, K8X546)
  2-formamido-N(1)-(5-O-phospho-beta-D-ribosyl)acetamidine + ATP = 5-amino-1-(5-phospho-beta-D-ribosyl)imidazole + ADP + phosphate + H(+) [RHEA:23032]

Sub-pathway: 5-amino-1-(5-phospho-D-ribosyl)imidazole-4-carboxylate from 5-amino-1-(5-phospho-D-ribosyl)imidazole (N5-CAIR route)
Step 1 of 2: 5-(carboxyamino)imidazole ribonucleotide synthase (EC 6.3.4.18). Genes: purK (OOA_00830, K8X5V7)
  5-amino-1-(5-phospho-beta-D-ribosyl)imidazole + hydrogencarbonate + ATP = 5-carboxyamino-1-(5-phospho-D-ribosyl)imidazole + ADP + phosphate + 2 H(+) [RHEA:19317]
Step 2 of 2: 5-(carboxyamino)imidazole ribonucleotide mutase (EC 5.4.99.18). Genes: purE (OOA_00835, K8WWR3)
  5-carboxyamino-1-(5-phospho-D-ribosyl)imidazole + H(+) = 5-amino-1-(5-phospho-D-ribosyl)imidazole-4-carboxylate [RHEA:13193]

Sub-pathway: 5-amino-1-(5-phospho-D-ribosyl)imidazole-4-carboxamide from 5-amino-1-(5-phospho-D-ribosyl)imidazole-4-carboxylate
Step 1 of 2: phosphoribosylaminoimidazolesuccinocarboxamide synthase (EC 6.3.2.6). Genes: purC (OOA_04472, K8WUJ1)
  5-amino-1-(5-phospho-D-ribosyl)imidazole-4-carboxylate + L-aspartate + ATP = (2S)-2-[5-amino-1-(5-phospho-beta-D-ribosyl)imidazole-4-carboxamido]succinate + ADP + phosphate + 2 H(+) [RHEA:22628]
Step 2 of 2: adenylosuccinate lyase (EC 4.3.2.2). Genes: OOA_04082 (K8WSG5)
  (2S)-2-[5-amino-1-(5-phospho-beta-D-ribosyl)imidazole-4-carboxamido]succinate = 5-amino-1-(5-phospho-beta-D-ribosyl)imidazole-4-carboxamide + fumarate [RHEA:23920]
  N(6)-(1,2-dicarboxyethyl)-AMP = fumarate + AMP [RHEA:16853]

Sub-pathway: formate from 10-formyl-5,6,7,8-tetrahydrofolate
Step 1 of 1: formyltetrahydrofolate deformylase (EC 3.5.1.10). Genes: purU (OOA_04922, K8WSY3)
  (6R)-10-formyltetrahydrofolate + H2O = (6S)-5,6,7,8-tetrahydrofolate + formate + H(+) [RHEA:19833]

Not placed at a step:
Other members. Genes: OOA_01045 (K8WWU3)
